Rsa1.0_00511.1_g00007.1 targets
Raphanus sativus, PlantRegMap

Method: promoter motif matches that lie in conserved elements or pass the FunTFBS conservation filter

Targets with a functional binding site (FunTFBS) (49):
Rsa1.0_00001.1_g00017.1, Rsa1.0_00026.1_g00001.1, Rsa1.0_00027.1_g00027.1, Rsa1.0_00038.1_g00017.1, Rsa1.0_00038.1_g00030.1, Rsa1.0_00052.1_g00009.1, Rsa1.0_00059.1_g00032.1, Rsa1.0_00080.1_g00009.1, Rsa1.0_00080.1_g00010.1, Rsa1.0_00089.1_g00049.1, Rsa1.0_00105.1_g00028.1, Rsa1.0_00113.1_g00019.1, Rsa1.0_00195.1_g00005.1, Rsa1.0_00204.1_g00030.1, Rsa1.0_00206.1_g00008.1, Rsa1.0_00222.1_g00033.1, Rsa1.0_00224.1_g00043.1, Rsa1.0_00343.1_g00014.1, Rsa1.0_00370.1_g00005.1, Rsa1.0_00370.1_g00008.1, Rsa1.0_00413.1_g00002.1, Rsa1.0_00426.1_g00015.1, Rsa1.0_00476.1_g00007.1, Rsa1.0_00476.1_g00008.1, Rsa1.0_00482.1_g00014.1,
Rsa1.0_00490.1_g00019.1, Rsa1.0_00586.1_g00001.1, Rsa1.0_00604.1_g00022.1, Rsa1.0_00642.1_g00016.1, Rsa1.0_00720.1_g00010.1, Rsa1.0_00849.1_g00001.1, Rsa1.0_00887.1_g00009.1, Rsa1.0_01042.1_g00007.1, Rsa1.0_01091.1_g00010.1, Rsa1.0_01159.1_g00003.1, Rsa1.0_01215.1_g00004.1, Rsa1.0_01344.1_g00008.1, Rsa1.0_01451.1_g00007.1, Rsa1.0_01570.1_g00002.1, Rsa1.0_01895.1_g00008.1, Rsa1.0_02373.1_g00004.1, Rsa1.0_02910.1_g00003.1, Rsa1.0_02960.1_g00002.1, Rsa1.0_03015.1_g00003.1, Rsa1.0_03258.1_g00001.1, Rsa1.0_04142.1_g00001.1, Rsa1.0_04469.1_g00004.1, Rsa1.0_05449.1_g00001.1, Rsa1.0_05616.1_g00003.1

Targets with a motif in a conserved element (168):
Rsa1.0_00307.1_g00019.1, Rsa1.0_05938.1_g00002.1, Rsa1.0_04271.1_g00003.1, Rsa1.0_01896.1_g00003.1, Rsa1.0_00547.1_g00003.1, Rsa1.0_00894.1_g00002.1, Rsa1.0_00080.1_g00016.1, Rsa1.0_01844.1_g00005.1, Rsa1.0_02849.1_g00004.1, Rsa1.0_00938.1_g00017.1, Rsa1.0_01997.1_g00002.1, Rsa1.0_05937.1_g00002.1, Rsa1.0_00269.1_g00019.1, Rsa1.0_00586.1_g00003.1, Rsa1.0_00146.1_g00007.1, Rsa1.0_02962.1_g00002.1, Rsa1.0_01485.1_g00008.1, Rsa1.0_04861.1_g00002.1, Rsa1.0_01149.1_g00002.1, Rsa1.0_01866.1_g00004.1, Rsa1.0_00938.1_g00006.1, Rsa1.0_04964.1_g00001.1, Rsa1.0_00259.1_g00016.1, Rsa1.0_00168.1_g00022.1, Rsa1.0_00089.1_g00032.1,
Rsa1.0_00327.1_g00018.1, Rsa1.0_00280.1_g00021.1, Rsa1.0_01704.1_g00006.1, Rsa1.0_03592.1_g00002.1, Rsa1.0_00179.1_g00067.1, Rsa1.0_00522.1_g00015.1, Rsa1.0_00265.1_g00008.1, Rsa1.0_00782.1_g00005.1, Rsa1.0_00428.1_g00001.1, Rsa1.0_01258.1_g00005.1, Rsa1.0_00972.1_g00002.1, Rsa1.0_00339.1_g00019.1, Rsa1.0_02599.1_g00001.1, Rsa1.0_00019.1_g00057.1, Rsa1.0_04317.1_g00002.1, Rsa1.0_00113.1_g00022.1, Rsa1.0_00075.1_g00009.1, Rsa1.0_01979.1_g00009.1, Rsa1.0_00316.1_g00016.1, Rsa1.0_01449.1_g00007.1, Rsa1.0_06465.1_g00003.1, Rsa1.0_00900.1_g00003.1, Rsa1.0_03958.1_g00002.1, Rsa1.0_00328.1_g00003.1, Rsa1.0_02707.1_g00003.1,
Rsa1.0_05840.1_g00002.1, Rsa1.0_02994.1_g00004.1, Rsa1.0_00384.1_g00003.1, Rsa1.0_00083.1_g00021.1, Rsa1.0_04383.1_g00002.1, Rsa1.0_00698.1_g00009.1, Rsa1.0_00251.1_g00010.1, Rsa1.0_00999.1_g00009.1, Rsa1.0_01071.1_g00006.1, Rsa1.0_02841.1_g00002.1, Rsa1.0_02022.1_g00007.1, Rsa1.0_02625.1_g00003.1, Rsa1.0_00190.1_g00046.1, Rsa1.0_01211.1_g00001.1, Rsa1.0_03873.1_g00002.1, Rsa1.0_00001.1_g00022.1, Rsa1.0_00069.1_g00037.1, Rsa1.0_00611.1_g00003.1, Rsa1.0_00123.1_g00037.1, Rsa1.0_02946.1_g00003.1, Rsa1.0_00336.1_g00041.1, Rsa1.0_02870.1_g00004.1, Rsa1.0_00086.1_g00026.1, Rsa1.0_02319.1_g00003.1, Rsa1.0_06157.1_g00001.1,
Rsa1.0_00037.1_g00015.1, Rsa1.0_02222.1_g00005.1, Rsa1.0_00389.1_g00010.1, Rsa1.0_01896.1_g00006.1, Rsa1.0_01285.1_g00005.1, Rsa1.0_00656.1_g00010.1, Rsa1.0_01695.1_g00003.1, Rsa1.0_00503.1_g00011.1, Rsa1.0_04383.1_g00003.1, Rsa1.0_01980.1_g00004.1, Rsa1.0_02370.1_g00001.1, Rsa1.0_02707.1_g00008.1, Rsa1.0_00387.1_g00057.1, Rsa1.0_05305.1_g00004.1, Rsa1.0_00678.1_g00020.1, Rsa1.0_02849.1_g00005.1, Rsa1.0_00695.1_g00006.1, Rsa1.0_00358.1_g00008.1, Rsa1.0_02946.1_g00002.1, Rsa1.0_00298.1_g00006.1, Rsa1.0_00487.1_g00017.1, Rsa1.0_00253.1_g00026.1, Rsa1.0_03025.1_g00003.1, Rsa1.0_00472.1_g00020.1, Rsa1.0_06865.1_g00002.1,
Rsa1.0_02319.1_g00004.1, Rsa1.0_06083.1_g00002.1, Rsa1.0_00106.1_g00003.1, Rsa1.0_02656.1_g00003.1, Rsa1.0_00056.1_g00045.1, Rsa1.0_00156.1_g00002.1, Rsa1.0_00728.1_g00011.1, Rsa1.0_02117.1_g00007.1, Rsa1.0_01522.1_g00011.1, Rsa1.0_00071.1_g00040.1, Rsa1.0_00773.1_g00012.1, Rsa1.0_01605.1_g00008.1, Rsa1.0_00039.1_g00001.1, Rsa1.0_00082.1_g00010.1, Rsa1.0_05302.1_g00002.1, Rsa1.0_00030.1_g00032.1, Rsa1.0_00032.1_g00030.1, Rsa1.0_01905.1_g00001.1, Rsa1.0_02010.1_g00002.1, Rsa1.0_00090.1_g00026.1, Rsa1.0_06366.1_g00001.1, Rsa1.0_00511.1_g00007.1, Rsa1.0_04319.1_g00001.1, Rsa1.0_00101.1_g00024.1, Rsa1.0_01191.1_g00003.1,
Rsa1.0_04756.1_g00002.1, Rsa1.0_01704.1_g00007.1, Rsa1.0_02024.1_g00002.1, Rsa1.0_00150.1_g00022.1, Rsa1.0_01474.1_g00009.1, Rsa1.0_02841.1_g00001.1, Rsa1.0_00271.1_g00022.1, Rsa1.0_03865.1_g00001.1, Rsa1.0_04858.1_g00001.1, Rsa1.0_00018.1_g00006.1, Rsa1.0_00069.1_g00038.1, Rsa1.0_02041.1_g00004.1, Rsa1.0_03784.1_g00001.1, Rsa1.0_05206.1_g00003.1, Rsa1.0_00104.1_g00020.1, Rsa1.0_01424.1_g00005.1, Rsa1.0_00941.1_g00005.1, Rsa1.0_00363.1_g00002.1, Rsa1.0_03127.1_g00004.1, Rsa1.0_03264.1_g00007.1, Rsa1.0_00230.1_g00017.1, Rsa1.0_00624.1_g00002.1, Rsa1.0_00150.1_g00021.1, Rsa1.0_01512.1_g00008.1, Rsa1.0_01110.1_g00009.1,
Rsa1.0_01411.1_g00009.1, Rsa1.0_01356.1_g00010.1, Rsa1.0_00230.1_g00016.1, Rsa1.0_00080.1_g00017.1, Rsa1.0_06083.1_g00003.1, Rsa1.0_00301.1_g00053.1, Rsa1.0_00168.1_g00009.1, Rsa1.0_02656.1_g00004.1, Rsa1.0_02836.1_g00003.1, Rsa1.0_04697.1_g00003.1, Rsa1.0_02117.1_g00008.1, Rsa1.0_02241.1_g00003.1, Rsa1.0_00684.1_g00002.1, Rsa1.0_00671.1_g00010.1, Rsa1.0_02809.1_g00001.1, Rsa1.0_01146.1_g00005.1, Rsa1.0_04300.1_g00001.1, Rsa1.0_03566.1_g00004.1
